MapMan bin: Protein biosynthesis > aminoacyl-tRNA synthetase activities > tyrosine-tRNA ligase
Species: Sorghum bicolor
Database: MapMan bin assignment (PLAZA 5.0)
Identifier: 17.2.21
Parent bin: Protein biosynthesis > aminoacyl-tRNA synthetase activities

Genes assigned to this bin (6):
- LOC110437380 (tyrosine--tRNA ligase 1, cytoplasmic)
- LOC8057469 (tyrosine--tRNA ligase, chloroplastic/mitochondrial)
- LOC8068588 (tyrosine--tRNA ligase 1, cytoplasmic)
- LOC8068589 (tyrosine--tRNA ligase 2, cytoplasmic)
- LOC8073415 (tyrosine--tRNA ligase 1, cytoplasmic)
- Sobic.004G240500
